Nucleotide excision repair - Citrobacter telavivensis
KEGG pathway ctel03420
Organism: Citrobacter telavivensis (Prokaryotes > Bacteria > Enterobacteria > Citrobacter)
Derived from the reference map by orthology, which does not show that the pathway is active here.
Class: Genetic Information Processing > Replication and repair

Nucleotide excision repair (NER) is a mechanism to recognize and repair bulky DNA damage caused by compounds, environmental carcinogens, and exposure to UV-light. In humans hereditary defects in the NER pathway are linked to at least three diseases: xeroderma pigmentosum (XP), Cockayne syndrome (CS), and trichothiodystrophy (TTD). The repair of damaged DNA involves at least 30 polypeptides within two different sub-pathways of NER known as transcription-coupled repair (TCR-NER) and global genome repair (GGR-NER). TCR refers to the expedited repair of lesions located in the actively transcribed strand of genes by RNA polymerase II (RNAP II). In GGR-NER the first step of damage recognition involves XPC-hHR23B complex together with XPE complex (in prokaryotes, uvrAB complex). The following steps of GGR-NER and TCR-NER are similar.

## Genes
* ligB (GBC03_03865): NAD-dependent DNA ligase LigB [K01972; EC 6.5.1.2]
* ligA (GBC03_11915): NAD-dependent DNA ligase LigA [K01972; EC 6.5.1.2]
* polA (GBC03_05135): DNA polymerase I [K02335; EC 2.7.7.7]
* uvrD (GBC03_04915): DNA helicase II [K03657; EC 5.6.2.4]
* uvrA (GBC03_06625): excinuclease ABC subunit A [K03701]
* uvrB (GBC03_21695): excinuclease ABC subunit B [K03702]
* uvrC (GBC03_15085): excinuclease ABC subunit C [K03703]
* GBC03_19635: transcription-repair coupling factor [K03723; EC 5.6.2.4]
